Lipid metabolism > lipid degradation > triacylglycerol lipase activities
Digitaria exilis, MapMan bin assignment (PLAZA 5.0)

Identifier: 5.7.1
Parent bin: Lipid metabolism > lipid degradation
Child terms with annotated genes: Lipid metabolism > lipid degradation > triacylglycerol lipase activities > monoacylglycerol lipase (10); Lipid metabolism > lipid degradation > triacylglycerol lipase activities > diacyl-/triacylglycerol lipase activities (19)

Lipid metabolism > lipid degradation > triacylglycerol lipase activities > monoacylglycerol lipase (10):
- Dexi3B01G0000030
- Dexi8B01G0000050
- Dexi5B01G0032080
- Dexi5A01G0031870
- Dexi5B01G0014780
- Dexi3A01G0000110
- Dexi3B01G0000040
- Dexi5A01G0014560
- Dexi9A01G0026730
- Dexi3B01G0026930

Lipid metabolism > lipid degradation > triacylglycerol lipase activities > diacyl-/triacylglycerol lipase activities (19):
- Dexi1A01G0028220
- Dexi1B01G0027260
- Dexi2A01G0012790
- Dexi2B01G0011980
- Dexi3A01G0011870
- Dexi3B01G0012020
- Dexi4A01G0007750
- Dexi4A01G0018320
- Dexi4B01G0008070
- Dexi4B01G0017910
- Dexi6A01G0019240
- Dexi6B01G0018250
- Dexi7A01G0001950
- Dexi7A01G0021560
- Dexi7B01G0002860
- Dexi7B01G0022260
- Dexi8A01G0011790
- Dexi8B01G0010700
- DexiUA01G0017420
